Neural crest cell migration in cancer
Organism: Canis familiaris. WikiPathways WP4565.
This pathway was inferred from Homo sapiens pathway WP4565.gpml (WP4565_r139821) with a 100.0% conversion rate.
Classified as: neuroblastoma; cancer pathway; signaling pathway; migratory neural crest cell; brain-derived neurotrophic factor signaling pathway; cancer

Neural crest cells migrate and invade as part of normal development, but also as part of neuroblastoma metastasis in cancer. Many of the same growth factors, receptors and signaling pathways are involved. The participation of NTRK2 (TrkB), KIDINS220, and SORT1 (Sortilin) appear to be unique to the cancer signaling case, as well as the role for the intracellular domain fragment of NGFR (NGFR-ICD or p75ICD). Also see the closely related pathway, "Neural crest cells during development" (WP4564).

Interactions:
- BDNF modifies NGFR:NTRK2:SORT1 complex
- NGFR:NTRK2:SORT1 complex -> NGFR (dashed line)
- NGFR -> (AKT2, AKT3, AKT1 {P}) (dashed line)
- (AKT2, AKT3, AKT1 {P}) -> (AKT3, AKT1 {P}, AKT2)
- (AKT3, AKT1 {P}, AKT2) -> FOS:JUN complex
- FOS:JUN complex drives transcription or translation of (TWIST1, CDH11)
- BDNF binds NTRK2:KIDINS220 {P}:NGFR complex
- BDNF binds NGFR:NTRK2 complex
- (EPHB1, EPHB2, EPHB3, EPHB4, EPHB6) -> NTRK2:KIDINS220 {P}:NGFR complex (dashed line)
- (EPHB1, EPHB2, EPHB3, EPHB4, EPHB6) -> ARF1 (dashed line)
- (EPHB1, EPHB2, EPHB3, EPHB4, EPHB6) -> RAC1 {P} (dashed line)
- (EPHB1, EPHB2, EPHB3, EPHB4, EPHB6) -> STAT3 {P} (dashed line)
- ARF1 -> MMP8 (dashed line)
- MMP8 -> Invasion (dashed line)
- RAC1 {P} -> RHOA (dashed line)
- RHOA -> Cytokeleton remodeling (dashed line)
- Cytokeleton remodeling -> Invasion (dashed line)
- STAT3 {P} -> STAT3 {P} [nucleus]
- STAT3 {P} [nucleus] drives transcription or translation of (MMP2, TWIST1, MMP9)
- F2RL2 -> RAC1 (dashed line)
- RAC1 -> RAC1 {P}
- RAC1 {P} -> (PAK2, PAK3, PAK4, PAK5, PAK6, PAK1 {P})
- (PAK2, PAK3, PAK4, PAK5, PAK6, PAK1 {P}) -| RHOA
- PIK3CA:PIK3CB:PIK3CD:PIK3R3 (LOC100856339):PIK3R4:PIK3R5:PIK3R6:PIK3CG complex -> (AKT2, AKT3, AKT1 {P}) (dashed line)

Also drawn, without a connecting line: MMP2; MMP9

Genes and proteins (42): AKT2, AKT3, CDH11, NGEF, FOS, EPHB1, MMP9, MMP2, PIK3CA, PIK3CB, PIK3CD, LOC100856339, PIK3R4, PIK3R5, PIK3R6, TIAM1, TRIO, NTRK2, MMP8, TWIST1, PIK3CG, ARF1, RAC1, AKT1, KIDINS220, BDNF, F2RL2, JUN, RHOA, STAT3, NGFR, EPHB2, EPHB3, EPHB4, EPHB6, PAK2, PAK3, PAK4, PAK5, PAK6, PAK1, SORT1

Diagram labels: Increased level of EMT markers; Nucleus; Cytoplasm
References:
- Wislet S et al. (2018) From Neural Crest Development to Cancer and Vice Versa: How p75NTRand (Pro)neurotrophins Could Act on Cell Migration and Invasion? Front Mol Neurosci. PMID 30190671